Regulon: 676711650 targets
Species: Sisymbrium irio
Database: PlantRegMap
Method: promoter motif matches that lie in conserved elements or pass the FunTFBS conservation filter

Targets with a functional binding site (FunTFBS) (25):
676716568 676718016 676725592 676727364 676728260 676731362 676731364 676735908 676743006 676743818 676744262 676744682 676752094 676752212 676754090 676754666 676761362 676772022 676775992 676781214 676782292 676784518 676789022 676789490 676789492

Targets with a motif in a conserved element (180):
676708478, 676708858, 676709380, 676709528, 676709864, 676710016, 676710020, 676710022, 676712682, 676713568, 676713916, 676714370, 676716238, 676716526, 676716628, 676716754, 676717788, 676717996, 676718048, 676718152, 676718262, 676719176, 676721130, 676721154, 676721290,
676722088, 676722164, 676722186, 676722206, 676723036, 676723092, 676723384, 676723456, 676724440, 676724562, 676724638, 676724640, 676724672, 676724674, 676725570, 676725944, 676725992, 676726056, 676728538, 676729538, 676729840, 676730476, 676730956, 676731736, 676732488,
676733264, 676733828, 676734336, 676734608, 676735710, 676735776, 676737058, 676737374, 676737440, 676737474, 676737536, 676737854, 676738020, 676738040, 676738044, 676738164, 676739252, 676739644, 676739646, 676741730, 676742204, 676742276, 676742348, 676742400, 676743142,
676743244, 676743798, 676744318, 676744494, 676745032, 676745650, 676745690, 676746528, 676746568, 676746570, 676747004, 676747260, 676748084, 676748136, 676748312, 676748314, 676748482, 676748566, 676749576, 676751810, 676751982, 676752084, 676752204, 676752206, 676752318,
676753470, 676753638, 676753806, 676754822, 676755990, 676757282, 676757286, 676757364, 676757718, 676758314, 676758396, 676758536, 676759114, 676759610, 676759860, 676760280, 676760366, 676762810, 676763202, 676763418, 676763420, 676763716, 676764026, 676764036, 676764118,
676764340, 676764914, 676765466, 676765774, 676766298, 676767264, 676767492, 676770230, 676772208, 676772274, 676772694, 676772696, 676773162, 676773272, 676773290, 676773480, 676774110, 676774284, 676774286, 676775160, 676777790, 676779014, 676779196, 676779288, 676779300,
676779326, 676779328, 676779770, 676780310, 676780710, 676781336, 676781424, 676782276, 676782306, 676782484, 676784456, 676784494, 676784678, 676785260, 676785574, 676786078, 676786622, 676788168, 676788878, 676789318, 676789560, 676789794, 676791402, 676791444, 676791446,
676791678, 676791986, 676792760, 676793016, 676793986
